Lysine degradation in Lelliottia amnigena
Subsystem of Lelliottia_amnigena_S3_bc3__testmultiplegenomes_RAST_fbamodel_SEED_model (TheMEMOLab/SalmonMicrobialGenomeAtlas_SMGA), a genome-scale metabolic model of Lelliottia amnigena. It holds 3 reactions and 3 genes.
The model file names no subsystems; reactions are grouped by the subsystem or pathway that their identifiers have in BiGG, VMH, KEGG or MetaCyc, so a group may be only a fragment of its pathway.

reaction | equation | compartment | EC | gene rule | PMID
L lysine carboxy lyase cadaverine forming | L-Lysine + H+ → CO2 + Cadaverine | cytosol_0 | 4.1.1.18 | Lelliottia_amnigena_S3_bc3__testmultiplegenomes.RAST.CDS.3354 or Lelliottia_amnigena_S3_bc3__testmultiplegenomes.RAST.CDS.3353 | -
6-Amino-2-oxohexanoate cyclation | 2-Oxo-6-aminocaproate → H2O + H+ + delta1-Piperideine-2-carboxylate | cytosol_0 | - | unknown gene | -
L-Lysine 2,3-aminomutase | L-Lysine ⇌ L-beta-Lysine | cytosol_0 | 5.4.3.2 | Lelliottia_amnigena_S3_bc3__testmultiplegenomes.RAST.CDS.2910 | -

Genes: Lelliottia_amnigena_S3_bc3__testmultiplegenomes.RAST.CDS.3354, Lelliottia_amnigena_S3_bc3__testmultiplegenomes.RAST.CDS.3353, Lelliottia_amnigena_S3_bc3__testmultiplegenomes.RAST.CDS.2910